Pathway: Virion - Ebolavirus, Lyssavirus and Morbillivirus - Actinia tenebrosa (Australian red waratah sea anemone)
KEGG pathway aten03265
Organism: Actinia tenebrosa (Australian red waratah sea anemone) (Eukaryotes > Animals > other Eumetazoa > Cnidarians)
Derived from the reference map by orthology, which does not show that the pathway is active here.
Class: Genetic Information Processing > Information processing in viruses

Genes:
116305121: NPC intracellular cholesterol transporter 1-like isoform X1 [K12385]
116308372: patched domain-containing protein 3-like [K12385]
116299782: acetylcholine receptor subunit alpha-1-B-like [K04803]
116302739: roundabout homolog 1-like [K06491]
116303020: hemicentin-2-like [K06491]
116303034: hemicentin-1-like [K06491]
116304161: hemicentin-1-like isoform X1 [K06491]
116304184: Down syndrome cell adhesion molecule-like [K06491]
116304194: peroxidasin-like [K06491]
116287384: hemicentin-1-like [K06491]
116289996: fasciclin-2-like isoform X1 [K06491]
116306910: fasciclin-2-like isoform X1 [K06491]
116308198: neural cell adhesion molecule 2-like [K06491]
116302270: fasciclin-2-like isoform X1 [K06491]
116293892: tumor necrosis factor receptor superfamily member 26-like [K02583]
116302618: tumor necrosis factor receptor superfamily member 16-like [K02583]
116296251: uncharacterized protein LOC116296251 [K02583]
116291093: tumor necrosis factor receptor superfamily member 16-like isoform X1 [K02583]
116291449: uncharacterized protein LOC116291449 [K02583]
116308141: tumor necrosis factor receptor superfamily member 19-like [K02583]
116292279: tumor necrosis factor receptor superfamily member 26-like isoform X1 [K02583]
116293349: uncharacterized protein LOC116293349 [K02583]
116308746: protein lev-9-like [K04007]
116297122: uncharacterized protein LOC116297122 [K06563]
